Ribosome biogenesis in eukaryotes - Argopecten irradians (bay scallop)
KEGG pathway airr03008
Organism: Argopecten irradians (bay scallop) (Eukaryotes > Animals > other Protostomes > Mollusks)
Genes are placed on KEGG's reference pathway by orthology. The organism may not use every step.
Class: Genetic Information Processing > Translation

Ribosomes are the cellular factories responsible for making proteins. In eukaryotes, ribosome biogenesis involves the production and correct assembly of four rRNAs and about 80 ribosomal proteins. It requires hundreds of factors not present in the mature particle. In the absence of these proteins, ribosome biogenesis is stalled and cell growth is terminated even under optimal growth conditions. The primary pre-rRNA transcript is assembled into the 90S pre-ribosome, which contains both 40S and 60S assembly factors. Within this complex, the pre-rRNA is cleaved. pre-60S ribosomes are subjected to several sequential processing steps in the nucleoplasm involving numerous assembly intermediates before it is exported to the cytoplasm and matured into the 60S ribosomal subunit. The pre-40S ribosome is matured to the small ribosomal subunit in the cytoplasm by cleavage.

Genes
138321444: casein kinase II subunit beta [K03115]
138316214: casein kinase II subunit alpha [K03097; EC 2.7.11.1]
138333788: nucleolar protein 6-like [K14544]
138322956: ribosomal RNA-processing protein 7 homolog A-like [K14545]
138318577: WD repeat-containing protein 43-like [K14546]
138315758: U3 small nucleolar RNA-associated protein 4 homolog [K14548]
138326174: LOW QUALITY PROTEIN: HEAT repeat-containing protein 1-like [K14550]
138314336: WD repeat-containing protein 75-like isoform X1 [K14552]
138327250: U3 small nucleolar RNA-associated protein 18 homolog [K14553]
138325545: WD repeat-containing protein 36-like [K14554]
138313078: LOW QUALITY PROTEIN: transducin beta-like protein 3 [K14555]
138324458: transducin beta-like protein 3 [K14555]
138328647: WD repeat-containing protein 3-like [K14556]
138324244: U3 small nucleolar RNA-associated protein 6 homolog [K14557]
138324245: U3 small nucleolar RNA-associated protein 6 homolog [K14557]
138327475: periodic tryptophan protein 2 homolog [K14558]
138333014: LOW QUALITY PROTEIN: U3 small nucleolar ribonucleoprotein protein MPP10-like [K14559]
138320710: U3 small nucleolar ribonucleoprotein protein IMP3-like [K14560]
138336898: U3 small nucleolar ribonucleoprotein protein IMP4-like [K14561]
138317553: rRNA 2'-O-methyltransferase fibrillarin-like [K14563; EC 2.1.1.-]
138335297: nucleolar protein 56-like [K14564]
138310293: nucleolar protein 58-like [K14565]
138323871: NHP2-like protein 1 [K12845]
138308241: H/ACA ribonucleoprotein complex subunit DKC1-like [K11131; EC 5.4.99.-]
138334541: H/ACA ribonucleoprotein complex subunit 2-like protein [K11129]
138323119: LOW QUALITY PROTEIN: H/ACA ribonucleoprotein complex subunit 1-like [K11128]
138319116: rRNA-processing protein FCF1 homolog isoform X1 [K14566]
138321251: ribonuclease 3-like [K03685; EC 3.1.26.3]
138330910: ribosomal RNA small subunit methyltransferase NEP1-like [K14568; EC 2.1.1.260]
138329659: RNA cytidine acetyltransferase-like [K14521; EC 2.3.1.-]
138324700: RNA 3'-terminal phosphate cyclase-like protein isoform X1 [K11108]
138324813: ribonucleases P/MRP protein subunit POP1-like [K01164; EC 3.1.26.5]
138307252: ribonuclease P protein subunit p38-like [K14523; EC 3.1.26.5]
138315249: ribonuclease P protein subunit p29-like [K03538; EC 3.1.26.5]
138319358: ribonuclease P/MRP protein subunit POP5-like [K03537; EC 3.1.26.5]
138314513: ribonuclease P protein subunit p25-like protein [K14525; EC 3.1.26.5]
138334916: ribonuclease P protein subunit p30-like [K03539; EC 3.1.26.5]
138316144: ribonuclease P protein subunit p40-like [K14530; EC 3.1.26.5]
138316499: uncharacterized protein [K14530; EC 3.1.26.5]
138312707: LOW QUALITY PROTEIN: RNA exonuclease 1 homolog [K14570; EC 3.1.-.-]
138322953: uncharacterized protein [K14570; EC 3.1.-.-]
138325772: RNA exonuclease 1 homolog [K14570; EC 3.1.-.-]
138333054: oligoribonuclease, mitochondrial-like [K13288; EC 3.1.-.-]
138319878: 5'-3' exoribonuclease 1-like [K12618; EC 3.1.13.-]
138320487: GTP-binding protein 4-like [K06943]
138325184: nucleolar GTP-binding protein 2-like [K14537]
138304830: guanine nucleotide-binding protein-like 3 homolog [K14538]
138318691: nuclear valosin-containing protein-like [K14571]
138311865: midasin-like [K14572]
138308476: RNA-binding protein 28-like [K14573]
138316312: RNA-binding protein NOB1-like isoform X1 [K11883]
138330967: GTP-binding nuclear protein Ran-like [K07936]
138332214: GTP-binding nuclear protein Ran-like [K07936]
138319347: exportin-1-like [K14290]
138309707: 60S ribosomal export protein NMD3-like [K07562]
138318468: nuclear RNA export factor 1-like isoform X1 [K14284]
138313484: eukaryotic translation initiation factor 6-like [K03264]
138316095: eukaryotic translation initiation factor 6 [K03264]
138332302: ribosome maturation protein SBDS-like [K14574]
138332698: elongation factor-like GTPase 1 [K14536; EC 3.6.5.-]
138321883: large subunit GTPase 1 homolog [K14539; EC 3.6.1.-]
138327567: ATPase family gene 2 protein homolog A-like [K14575]
138333062: adenylate kinase isoenzyme 6-like [K18532; EC 2.7.4.3]
138324757: serine/threonine-protein kinase RIO1-like [K07178; EC 2.7.11.1]
138332277: LOW QUALITY PROTEIN: serine/threonine-protein kinase RIO2-like [K07179; EC 2.7.11.1]
138333645: serine/threonine-protein kinase RIO2-like isoform X1 [K07179; EC 2.7.11.1]
138311397: small subunit ribosomal RNA [K01979]
138311398: small subunit ribosomal RNA [K01979]
138311399: small subunit ribosomal RNA [K01979]
138311400: small subunit ribosomal RNA [K01979]
138311401: small subunit ribosomal RNA [K01979]
138311402: small subunit ribosomal RNA [K01979]
138311403: small subunit ribosomal RNA [K01979]
138311405: small subunit ribosomal RNA [K01979]
138311406: small subunit ribosomal RNA [K01979]
138311407: small subunit ribosomal RNA [K01979]
138311409: small subunit ribosomal RNA [K01979]
138311410: small subunit ribosomal RNA [K01979]
138311411: small subunit ribosomal RNA [K01979]
138311647: small subunit ribosomal RNA [K01979]
138311648: small subunit ribosomal RNA [K01979]
138311932: small subunit ribosomal RNA [K01979]
138311933: small subunit ribosomal RNA [K01979]
138311934: small subunit ribosomal RNA [K01979]
138311935: small subunit ribosomal RNA [K01979]
138311936: small subunit ribosomal RNA [K01979]
138311937: small subunit ribosomal RNA [K01979]
138311938: small subunit ribosomal RNA [K01979]
138313373: small subunit ribosomal RNA [K01979]
138313374: small subunit ribosomal RNA [K01979]
138311384: 5.8S ribosomal RNA [K01986]
138311385: 5.8S ribosomal RNA [K01986]
138311386: 5.8S ribosomal RNA [K01986]
138311387: 5.8S ribosomal RNA [K01986]
138311388: 5.8S ribosomal RNA [K01986]
138311389: 5.8S ribosomal RNA [K01986]
138311390: 5.8S ribosomal RNA [K01986]
138311391: 5.8S ribosomal RNA [K01986]
138311392: 5.8S ribosomal RNA [K01986]
138311394: 5.8S ribosomal RNA [K01986]
138311395: 5.8S ribosomal RNA [K01986]
138311396: 5.8S ribosomal RNA [K01986]
138311408: 5.8S ribosomal RNA [K01986]
138311417: 5.8S ribosomal RNA [K01986]
138311428: 5.8S ribosomal RNA [K01986]
138311642: 5.8S ribosomal RNA [K01986]
138311645: 5.8S ribosomal RNA [K01986]
138311928: 5.8S ribosomal RNA [K01986]
138311930: 5.8S ribosomal RNA [K01986]
138311931: 5.8S ribosomal RNA [K01986]
138311941: 5.8S ribosomal RNA [K01986]
138311947: 5.8S ribosomal RNA [K01986]
138311948: 5.8S ribosomal RNA [K01986]
138311949: 5.8S ribosomal RNA [K01986]
138313370: 5.8S ribosomal RNA [K01986]
138313372: 5.8S ribosomal RNA [K01986]
138311412: large subunit ribosomal RNA [K01982]
138311413: large subunit ribosomal RNA [K01982]
138311414: large subunit ribosomal RNA [K01982]
138311416: large subunit ribosomal RNA [K01982]
138311418: large subunit ribosomal RNA [K01982]
138311419: large subunit ribosomal RNA [K01982]
138311420: large subunit ribosomal RNA [K01982]
138311421: large subunit ribosomal RNA [K01982]
138311422: large subunit ribosomal RNA [K01982]
138311423: large subunit ribosomal RNA [K01982]
138311424: large subunit ribosomal RNA [K01982]
138311643: large subunit ribosomal RNA [K01982]
138311644: large subunit ribosomal RNA [K01982]
138311939: large subunit ribosomal RNA [K01982]
138311942: large subunit ribosomal RNA [K01982]
138311943: large subunit ribosomal RNA [K01982]
138311944: large subunit ribosomal RNA [K01982]
138328594: 5S ribosomal RNA [K01981]
138328595: 5S ribosomal RNA [K01981]
138328596: 5S ribosomal RNA [K01981]
138328597: 5S ribosomal RNA [K01981]
138328598: 5S ribosomal RNA [K01981]
138328599: 5S ribosomal RNA [K01981]
138328600: 5S ribosomal RNA [K01981]
138328601: 5S ribosomal RNA [K01981]
138328602: 5S ribosomal RNA [K01981]
138328603: 5S ribosomal RNA [K01981]
138328604: 5S ribosomal RNA [K01981]
138328605: 5S ribosomal RNA [K01981]
138328606: 5S ribosomal RNA [K01981]
138328607: 5S ribosomal RNA [K01981]
138328608: 5S ribosomal RNA [K01981]
138328609: 5S ribosomal RNA [K01981]
138328611: 5S ribosomal RNA [K01981]
138328612: 5S ribosomal RNA [K01981]
138328613: 5S ribosomal RNA [K01981]
138328614: 5S ribosomal RNA [K01981]
138328615: 5S ribosomal RNA [K01981]
138328616: 5S ribosomal RNA [K01981]
138328617: 5S ribosomal RNA [K01981]
138328618: 5S ribosomal RNA [K01981]
138328619: 5S ribosomal RNA [K01981]
138328620: 5S ribosomal RNA [K01981]
138328621: 5S ribosomal RNA [K01981]
138328622: 5S ribosomal RNA [K01981]
138328623: 5S ribosomal RNA [K01981]
138328624: 5S ribosomal RNA [K01981]
138328625: 5S ribosomal RNA [K01981]
138328626: 5S ribosomal RNA [K01981]
138328627: 5S ribosomal RNA [K01981]
138328628: 5S ribosomal RNA [K01981]
138328629: 5S ribosomal RNA [K01981]
138328633: 5S ribosomal RNA [K01981]
138328644: 5S ribosomal RNA [K01981]
138328656: 5S ribosomal RNA [K01981]
138328667: 5S ribosomal RNA [K01981]
138328670: 5S ribosomal RNA [K01981]
138328671: 5S ribosomal RNA [K01981]
138328672: 5S ribosomal RNA [K01981]
138328674: 5S ribosomal RNA [K01981]
138328675: 5S ribosomal RNA [K01981]
138328676: 5S ribosomal RNA [K01981]
138328677: 5S ribosomal RNA [K01981]
138328678: 5S ribosomal RNA [K01981]
138328679: 5S ribosomal RNA [K01981]
138328680: 5S ribosomal RNA [K01981]
138328681: 5S ribosomal RNA [K01981]
138328682: 5S ribosomal RNA [K01981]
138328683: 5S ribosomal RNA [K01981]
138328684: 5S ribosomal RNA [K01981]
138328685: 5S ribosomal RNA [K01981]
138328686: 5S ribosomal RNA [K01981]
138328687: 5S ribosomal RNA [K01981]
138328688: 5S ribosomal RNA [K01981]
138328689: 5S ribosomal RNA [K01981]
138328690: 5S ribosomal RNA [K01981]
138328691: 5S ribosomal RNA [K01981]
138328692: 5S ribosomal RNA [K01981]
138328693: 5S ribosomal RNA [K01981]
138328694: 5S ribosomal RNA [K01981]
138328695: 5S ribosomal RNA [K01981]
138328696: 5S ribosomal RNA [K01981]
138328697: 5S ribosomal RNA [K01981]
138328698: 5S ribosomal RNA [K01981]
138328699: 5S ribosomal RNA [K01981]
138328700: 5S ribosomal RNA [K01981]
138328701: 5S ribosomal RNA [K01981]
138328702: 5S ribosomal RNA [K01981]
138328703: 5S ribosomal RNA [K01981]
138328704: 5S ribosomal RNA [K01981]
138328705: 5S ribosomal RNA [K01981]
138328706: 5S ribosomal RNA [K01981]
138328707: 5S ribosomal RNA [K01981]
138328708: 5S ribosomal RNA [K01981]
138328710: 5S ribosomal RNA [K01981]
138328711: 5S ribosomal RNA [K01981]
138328712: 5S ribosomal RNA [K01981]
138328713: 5S ribosomal RNA [K01981]
138308365: small nucleolar RNA U3 [K14483]
138308366: small nucleolar RNA U3 [K14483]
138308367: small nucleolar RNA U3 [K14483]
138308368: small nucleolar RNA U3 [K14483]
138324616: small nucleolar RNA U3 [K14483]
